A KEGG organism pathway
Organism: Mariniflexile litorale (Prokaryotes > Bacteria > Bacteroidota > Mariniflexile)
Genes are placed on KEGG's reference pathway by orthology. The organism may not use every step.
Only part of this genome's gene assignments is listed here.

[Genes]
QLS71_005630: exodeoxyribonuclease III [K01142; EC 3.1.11.2]
QLS71_005450: DNA-3-methyladenine glycosylase I [K01246; EC 3.2.2.20]
ligA (QLS71_019160): NAD-dependent DNA ligase LigA [K01972; EC 6.5.1.2]
polA (QLS71_008700): (GenBank) DNA polymerase I [K02335; EC 2.7.7.7]
mutY (QLS71_005580): (GenBank) A\/G-specific adenine glycosylase [K03575; EC 3.2.2.31]
QLS71_018070: uracil-DNA glycosylase [K03648; EC 3.2.2.27]
recJ (QLS71_007335): single-stranded-DNA-specific exonuclease RecJ [K07462; EC 3.1.-.-]
nth (QLS71_016990): (GenBank) endonuclease III [K10773; EC 3.2.2.-, 4.2.99.18]

The pathway described above: Base excision repair - Mariniflexile litorale
KEGG pathway mlil03410
Class: Genetic Information Processing > Replication and repair
